A KEGG organism pathway
Organism: Cereibacter azotoformans (Prokaryotes > Bacteria > Alphaproteobacteria > Cereibacter)
Genes are placed on KEGG's reference pathway by orthology. The organism may not use every step.

[Reactions]
1-Hydroxymethylnaphthalene => 1-Naphthaldehyde. 1-Hydroxymethylnaphthalene + NAD+ <=> 1-Naphthaldehyde + NADH + H+ (R06917, EC 1.1.1.1). Catalysed by alcohol dehydrogenase: LV780_12565; S-(hydroxymethyl)glutathione dehydrogenase / alcohol dehydrogenase: LV780_08630.
(2-Naphthyl)methanol => 2-Naphthaldehyde. (2-Naphthyl)methanol + NAD+ <=> 2-Naphthaldehyde + NADH + H+ (R06927, EC 1.1.1.1). Catalysed by alcohol dehydrogenase: LV780_12565; S-(hydroxymethyl)glutathione dehydrogenase / alcohol dehydrogenase: LV780_08630.

The pathway described above: Naphthalene degradation - Cereibacter azotoformans
KEGG pathway cazt00626
Class: Metabolism > Xenobiotics biodegradation and metabolism
